SRR22360817_bin.21 (ParkinsonLab/Chicken_microbiome): dipicolinate biosynthesis
Organism: Candidatus Gallimonas intestinavium
3 reactions and 2 genes.

1. ATP:L-aspartate 4-phosphotransferase (rxn00337_c0), EC 2.7.2.4
   ATP + L-Aspartate <=> ADP + 4-Phospho-L-aspartate  (cytosol)
   Genes: k141_92505_8514_7201

2. L-Aspartate-4-semialdehyde:NADP+ oxidoreductase (phosphorylating) (rxn01643_c0), EC 1.2.1.11
   Phosphate + NADP + L-Aspartate4-semialdehyde <=> H+ + NADPH + 4-Phospho-L-aspartate  (cytosol)

3. L-Aspartate-4-semialdehyde hydro-lyase (adding pyruvate and cyclizing) (rxn01644_c0), EC 4.3.3.7, 4.2.1.52
   Pyruvate + L-Aspartate4-semialdehyde => H2O + H+ + (2S,4S)-4-Hydroxy-2,3,4,5-tetrahydrodipicolinate  (cytosol)
   Genes: k141_125590_572_1447